AGORA2 Rubrobacter xylanophilus DSM 9941: Pyrimidine catabolism
Organism: Rubrobacter xylanophilus DSM 9941
15 reactions and 8 genes.

- cytosine + H2O + H+ => Ammonium + uracil in the cytosol. Cytosine Deaminase (EC 3.5.4.1), encoded by RXYL_RS01140.
- phosphate + Uridine <=> alpha-D-Ribose 1-phosphate + uracil in the cytosol. Pyrimidine-Nucleoside Phosphorylase (Uracil) (EC 2.4.2.2, 2.4.2.3), encoded by RXYL_RS03020.
- cytosine + alpha-D-Ribose 1-phosphate => Cytidine + phosphate in the cytosol. pyrimidine-nucleoside phosphorylase (cytosine) (EC 2.4.2.2), encoded by RXYL_RS03020.
- Cytidine + H2O + H+ => Ammonium + Uridine in the cytosol. Cytidine Deaminase (EC 3.5.4.5), encoded by RXYL_RS07675.
- dCMP + H2O + H+ <=> dUMP + Ammonium in the cytosol. DCMP Deaminase (EC 3.5.4.12), encoded by RXYL_RS08390.
- dUMP + H2O => Deoxyuridine + phosphate in the cytosol. 5-Nucleotidase (dUMP) (EC 3.1.3.5, 3.1.3.89), encoded by RXYL_RS01540 or RXYL_RS11590.
- 5,6-dihydrouracil + H2O => N-carbamoyl-beta-alaninate + H+ in the cytosol. Dihydropyrimidinase (5, 6-Dihydrouracil) (EC 3.5.2.2), encoded by RXYL_RS13715.
- 5,6-dihydrothymine + H2O => 3-Ureidoisobutyrate + H+ in the cytosol. Dihydropyrimidinase (Dihydrothymine) (EC 3.5.2.2), encoded by RXYL_RS13715.
- dUTP + H2O => dUMP + H+ + Diphosphate in the cytosol. DUTP Diphosphatase (EC 3.6.1.-, 3.6.1.23, 3.6.1.9), encoded by RXYL_RS13080.
- 5-Methylcytosine + H2O + H+ => Ammonium + Thymine in the cytosol. 5-Methylcytosine aminohydrolase (EC 3.5.4.1), encoded by RXYL_RS01140.
- H2O + UMP => phosphate + Uridine in the cytosol. 5-Nucleotidase (UMP) (EC 3.1.3.5), encoded by RXYL_RS01540.
- dCMP + H2O => Deoxycytidine + phosphate in the cytosol. 5-Nucleotidase (dCMP) (EC 3.1.3.5, 3.1.3.89), encoded by RXYL_RS01540.
- Deoxycytidine + H2O + H+ => Deoxyuridine + Ammonium in the cytosol. Deoxycytidine Deaminase (EC 3.5.4.5), encoded by RXYL_RS07675.
- CMP + H2O => Cytidine + phosphate in the cytosol. 5-Nucleotidase (CMP) (EC 3.1.3.5, 3.1.3.91), encoded by RXYL_RS01540.
- dTMP + H2O => phosphate + Thymidine in the cytosol. 5-Nucleotidase (dTMP) (EC 3.1.3.35, 3.1.3.5, 3.1.3.89), encoded by RXYL_RS01540.

Genes: RXYL_RS01140, RXYL_RS07675, RXYL_RS08390, RXYL_RS13715, RXYL_RS13080, RXYL_RS01540, RXYL_RS11590, RXYL_RS03020